# Hist2h2aa1; Hist2h2aa2
Organism: Mus musculus (translated from human by orthology)
Modification: phosphorylation
Evidence: text mining, prediction, high-throughput screens or automatic expansion of pathway diagrams; not curated as such by hand; the effect may be indirect
Protein name: Histone H2A type 2-A

Proteins and sites reported downstream:
- Atm: Ser1987 [REACH; PMID 12956959, 21147465]
- H2ax: Ser140 [REACH, Sparser; PMID 20703100, 24096489, 26552700, 32034200, 32662743, 33882408, 35251607]
- Ntrk1: Tyr499 [REACH; PMID 21184737]
- Smc3: Ser1083 [REACH; PMID 22743550]
- Trim28: Ser824 [REACH; PMID 21858151]